LOC100361259
Organism: Rattus norvegicus (translated from human by orthology)
Evidence: text mining, prediction, high-throughput screens or automatic expansion of pathway diagrams; not curated as such by hand
Identifier: F1M2E9

Text-mined or predicted regulation:
1. E2f4 regulates transcription of LOC100361259 [HTRIdb, PAZAR, DoRothEA confidence D; PMID 17531812]
2. Transcription factors without a cited paper, each regulates transcription of LOC100361259: A0A8I5ZJF5, Nr1h2, Smad5, Zkscan1 [ReMap, DoRothEA confidence D]; A0A8I5ZMQ8, A6IHU9, Egr1, Esr1, Ets1, Fos, Foxa1, Gata3, Hnf4a, Tfap2c [PAZAR, DoRothEA confidence D]; A6JNM5 [IntAct, DoRothEA confidence D]; Taf1 [ENCODE-proximal]